Protein modification > glycosylation > N-linked glycosylation > oligosaccharyl transferase (OST) complex > component OST4
Erigeron canadensis, MapMan bin assignment (PLAZA 5.0)

Identifier: 18.1.1.5.4
Parent bin: Protein modification > glycosylation > N-linked glycosylation > oligosaccharyl transferase (OST) complex

Genes assigned to this bin (2):
- ECA232G3005
- ECA236G4263
